Organism: Marinomonas polaris DSM 16579. Proteins placed by automatic annotation (unreviewed entries).

Sub-pathway: xanthine from guanine
Step 1 of 1: guanine deaminase (EC 3.5.4.3). Genes: SAMN02745753_00349 (A0A1M4TQ64)
  guanine + H2O + H(+) = xanthine + NH4(+) [RHEA:14665]

Pathway: guanine degradation (purine metabolism) in Marinomonas polaris DSM 16579.
